# Mannose type O-glycan biosynthesis - Oryzias melastigma (Indian medaka)
KEGG pathway oml00515
Organism: Oryzias melastigma (Indian medaka) (Eukaryotes > Animals > Fishes > other Teleostei)
Projected from a reference pathway through KEGG orthologs, so not all of it need apply to this organism.
Class: Metabolism > Glycan biosynthesis and metabolism

[O-glycan biosynthesis, mannose type (core M3) (module M00872, complete in this genome)]
1. Dolichyl phosphate D-mannose + [Protein]-L-serine => (Man)1 (Ser/Thr)1. Dolichyl phosphate D-mannose + [Protein]-L-serine <=> Dolichyl phosphate + G13027 (R07620, EC 2.4.1.109). Catalysed by dolichyl-phosphate-mannose-protein mannosyltransferase: pomt2 (112138396), pomt1 (112148784), 112153542.
2. (Man)1 (Ser/Thr)1 => (GlcNAc)1 (Man)1 (Ser/Thr)1. UDP-N-acetyl-D-glucosamine + G13027 <=> UDP + G13087 (R11407, EC 2.4.1.312). Catalysed by protein O-mannose beta-1,4-N-acetylglucosaminyltransferase: pomgnt2 (112152176).
3. (GlcNAc)1 (Man)1 (Ser/Thr)1 => O-mannose core M3. G13087 + UDP-N-acetyl-D-galactosamine <=> O-mannose core M3 + UDP (R12292, EC 2.4.1.313). Catalysed by beta-1,3-N-acetylgalactosaminyltransferase 2: b3galnt2 (112162201).
4. O-mannose core M3 => Phospho-core M3. O-mannose core M3 + ATP <=> Phospho-core M3 + ADP (R12293, EC 2.7.1.183). Catalysed by glycoprotein-mannosyl O6-kinase: pomk (112140349).
5. New starting compound: CTP + D-Ribitol 5-phosphate => CDP-ribitol. CTP + D-Ribitol 5-phosphate <=> Diphosphate + CDP-ribitol (R02921, EC 2.7.7.40). Catalysed by D-ribitol-5-phosphate cytidylyltransferase: crppa (112136728).
6. CDP-ribitol + Phospho-core M3 => (GalNAc)1 (GlcNAc)1 (Man)1 (Rib-ol)1 (P)2 (Ser/Thr)1. Phospho-core M3 + CDP-ribitol <=> G13093 + CMP (R12294, EC 2.7.8.-). Catalysed by fukutin: fktn (112138590).
7. (GalNAc)1 (GlcNAc)1 (Man)1 (Rib-ol)1 (P)2 (Ser/Thr)1 => (GalNAc)1 (GlcNAc)1 (Man)1 (Rib-ol)2 (P)3 (Ser/Thr)1. G13093 + CDP-ribitol <=> G13094 + CMP (R12295, EC 2.7.8.-). Catalysed by fukutin-related protein: fkrp (112149986).
8. (GalNAc)1 (GlcNAc)1 (Man)1 (Rib-ol)2 (P)3 (Ser/Thr)1 => (GalNAc)1 (GlcNAc)1 (Man)1 (Rib-ol)2 (Xyl)1 (P)3 (Ser/Thr)1. UDP-D-xylose + G13094 <=> UDP + G13095 (R12244, EC 2.4.2.61). Catalysed by alpha-dystroglycan beta1,4-xylosyltransferase: rxylt1 (112152355).
9. (GalNAc)1 (GlcNAc)1 (Man)1 (Rib-ol)2 (Xyl)1 (P)3 (Ser/Thr)1 => (GalNAc)1 (GlcA)1 (GlcNAc)1 (Man)1 (Rib-ol)2 (Xyl)1 (P)3 (Ser/Thr)1. G13095 + UDP-D-glucuronate <=> G13096 + UDP (R12296, EC 2.4.1.-). Catalysed by beta-1,4-glucuronyltransferase 1: b4gat1 (112156425).
10. (GalNAc)1 (GlcA)1 (GlcNAc)1 (Man)1 (Rib-ol)2 (Xyl)1 (P)3 (Ser/Thr)1 => (GalNAc)1 (GlcA)1 (GlcNAc)1 (Man)1 (Rib-ol)2 (Xyl)2 (P)3 (Ser/Thr)1. G13096 + UDP-D-xylose <=> G13097 + UDP (R12297, EC 2.4.2.-). Catalysed by glycosyltransferase-like protein LARGE: large2 (112140075), large1 (112140372).
11. (GalNAc)1 (GlcA)1 (GlcNAc)1 (Man)1 (Rib-ol)2 (Xyl)2 (P)3 (Ser/Thr)1 => (GalNAc)1 (GlcA)2 (GlcNAc)1 (Man)1 (Rib-ol)2 (Xyl)2 (P)3 (Ser/Thr)1. G13097 + UDP-D-glucuronate <=> G13098 + UDP (R12298, EC 2.4.1.-). Catalysed by glycosyltransferase-like protein LARGE: large2, large1.

[Further reactions]
  (Man)1 (Ser/Thr)1 => (GlcNAc)1 (Man)1 (Ser/Thr)1. UDP-N-acetyl-D-glucosamine + G13027 <=> UDP + G13026 (R07619, EC 2.4.1.-). Catalysed by beta-1,2-N-acetylglucosaminyltransferase: pomgnt1 (112150445).
  (GlcNAc)1 (Man)1 (Ser/Thr)1 => (GlcNAc)2 (Man)1 (Ser/Thr)1. UDP-N-acetyl-D-glucosamine + G13026 <=> UDP + G13028 (R07621, EC 2.4.1.-). Catalysed by mannosyl alpha-1,6-glycoprotein beta-1,6-N-acetyl-glucosaminyltransferase, isozyme B: 112157180.

[Other genes on the map]
  112138523: galactosylgalactosylxylosylprotein 3-beta-glucuronosyltransferase 1-like isoform X2 [K00735; EC 2.4.1.135]
  b3gat1a (112149137): galactosylgalactosylxylosylprotein 3-beta-glucuronosyltransferase 1 isoform X1 [K00735; EC 2.4.1.135]
  st3gal3b (112147321): ST3 beta-galactoside alpha-2,3-sialyltransferase 3b isoform X1 [K00781; EC 2.4.3.6]
  112142744: 4-galactosyl-N-acetylglucosaminide 3-alpha-L-fucosyltransferase 9 [K03663; EC 2.4.1.152]
  fut9a (112142760): 4-galactosyl-N-acetylglucosaminide 3-alpha-L-fucosyltransferase 9 [K03663; EC 2.4.1.152]
  118597874: 4-galactosyl-N-acetylglucosaminide 3-alpha-L-fucosyltransferase 9-like [K03663; EC 2.4.1.152]
  112149085: galactoside alpha-1,3-fucosyltransferase 4 [K07632; EC 2.4.1.-]
  b4galt1l (112153596): beta-1,4-galactosyltransferase 1 [K07966; EC 2.4.1.22, 2.4.1.90, 2.4.1.38, 2.4.1.-]
  b4galt2 (112147730): beta-1,4-galactosyltransferase 2 isoform X1 [K07967; EC 2.4.1.22, 2.4.1.90, 2.4.1.38, 2.4.1.-]
  si:dkey-199f5.8 (112136663): beta-1,4-galactosyltransferase 3 [K07968; EC 2.4.1.90, 2.4.1.38, 2.4.1.-]
  b4galt3 (112159005): beta-1,4-galactosyltransferase 3 [K07968; EC 2.4.1.90, 2.4.1.38, 2.4.1.-]
  chst10 (112160139): carbohydrate 3-sulfotransferase 10 [K09674; EC 2.8.2.-]
  b3gat2 (112161511): galactosylgalactosylxylosylprotein 3-beta-glucuronosyltransferase 2 [K10157; EC 2.4.1.135]

[Modules complete in this genome]
  O-glycan biosynthesis, mannose type (core M3) (M00872)
